L-proline biosynthesis in Amycolatopsis panacis

Class: Amino-acid biosynthesis. Proteins placed by automatic annotation (unreviewed entries).

Sub-pathway: L-glutamate 5-semialdehyde from L-glutamate
Step 1 of 2: glutamate 5-kinase (EC 2.7.2.11). Genes: proB (D5S19_11605, A0A419I5T5)
  L-glutamate + ATP = L-glutamyl 5-phosphate + ADP [RHEA:14877]

Sub-pathway: L-proline from L-glutamate 5-semialdehyde
Step 1 of 1: pyrroline-5-carboxylate reductase (EC 1.5.1.2). Genes: proC (D5S19_18040, A0A419I2D5)
  L-proline + NADP(+) = (S)-1-pyrroline-5-carboxylate + NADPH + 2 H(+) [RHEA:14109]
  L-proline + NAD(+) = (S)-1-pyrroline-5-carboxylate + NADH + 2 H(+) [RHEA:14105]

Not placed at a step:
Other members. Genes: rocD (D5S19_14770, A0A419I4E6)
